A KEGG organism pathway
Organism: Microaceticoccus formicicus (Prokaryotes > Bacteria > other Bacillota > Microaceticoccus)
Genes are placed on KEGG's reference pathway by orthology. The organism may not use every step.
Only part of this genome's gene assignments is listed here.

[Reactions]
sn-Glycero-3-phosphocholine => sn-Glycerol 3-phosphate + Choline. sn-Glycero-3-phosphocholine + H2O <=> Choline + sn-Glycerol 3-phosphate (R01030, EC 3.1.4.46). Catalysed by glycerophosphoryl diester phosphodiesterase: VZL98_00135.
sn-Glycerol 3-phosphate => 1-Acyl-sn-glycerol 3-phosphate. Acyl phosphate + sn-Glycerol 3-phosphate <=> 1-Acyl-sn-glycerol 3-phosphate + Orthophosphate (R12241, EC 2.3.1.275). Catalysed by acyl phosphate:glycerol-3-phosphate acyltransferase: plsY (VZL98_06115).
sn-Glycero-3-phosphoethanolamine => Ethanolamine + sn-Glycerol 3-phosphate. sn-Glycero-3-phosphoethanolamine + H2O <=> Ethanolamine + sn-Glycerol 3-phosphate (R01470, EC 3.1.4.46). Catalysed by glycerophosphoryl diester phosphodiesterase: VZL98_00135.
CDP-diacylglycerol => Phosphatidylglycerophosphate. CDP-diacylglycerol + sn-Glycerol 3-phosphate <=> CMP + Phosphatidylglycerophosphate (R01801, EC 2.7.8.5). Catalysed by CDP-diacylglycerol---glycerol-3-phosphate 3-phosphatidyltransferase: pgsA (VZL98_05525).
Phosphatidylglycerol => Cardiolipin. 2 Phosphatidylglycerol <=> Cardiolipin + Glycerol (R07390, EC 2.7.8.-). Catalysed by cardiolipin synthase A/B: cls (VZL98_03745), cls (VZL98_11590).

Name of this pathway: Glycerophospholipid metabolism - Microaceticoccus formicicus
KEGG pathway mfom00564
Class: Metabolism > Lipid metabolism
